Sphingolipid metabolism in unclassified Coriobacteriia (metagenomic species pangenome msp_0518)
Subsystem of Gut microbiome atlas model msp_0518, a genome-scale metabolic model of unclassified Coriobacteriia (metagenomic species pangenome msp_0518). It holds 6 reactions.
The model file names no subsystems; reactions are grouped by the subsystem or pathway that their identifiers have in BiGG, VMH, KEGG or MetaCyc, so a group may be only a fragment of its pathway.

- NADPH + H+ + 3-Dehydrosphinganine → NADP + Sphinganine in the cytosol. Sphinganine:NADP+ 3-oxidoreductase (EC 1.1.1.102), no gene assigned.
- H2O + LacCer → beta D-Galactose + Glucocerebroside in the cytosol. beta-D-Galactosyl-1,4-beta-D-glucosylceramide galactohydrolase (EC 3.2.1.23), no gene assigned.
- H2O + Glucocerebroside → D-Glucose + Ceramide in the cytosol. D-Glucosyl-N-acylsphingosine glucohydrolase (EC 3.2.1.45), no gene assigned.
- H2O + GM4 → Neu5Ac + Cerebroside in the cytosol. Acylneuraminyl hydrolase (EC 3.2.1.18), no gene assigned.
- H2O + LacCer → Galactose + Glucocerebroside in the cytosol. beta-D-Galactosyl-1,4-beta-D-glucosylceramide galactohydrolase (EC 3.2.1.23), no gene assigned.
- H2O + Digalactosylceramide → Galactose + Cerebroside in the cytosol. Digalactosylceramide galactohydrolase (EC 3.2.1.22), no gene assigned.